Organism: Eutrema salsugineum. PlantSEED functional roles with their genes and reactions; genes were assigned by protein similarity to curated Arabidopsis enzymes.

2-keto-3-deoxy-D-arabino-heptulosonate-7-phosphate synthase II (EC 2.5.1.54)
  genes: Thhalv10024959m, Thhalv10024923m, Thhalv10007380m
  H2O + Phosphoenolpyruvate + D-Erythrose4-phosphate => Phosphate + DAHP
3-dehydroquinate synthase (EC 4.2.3.4)
  genes: Thhalv10004219m
  DAHP => Phosphate + 5-Dehydroquinate
3-dehydroquinate dehydratase I (EC 4.2.1.10)
  genes: Thhalv10020322m
  5-Dehydroquinate <=> H2O + 3-Dehydroshikimate
Shikimate 5-dehydrogenase I alpha (EC 1.1.1.25)
  genes: Thhalv10020322m
  NADP + Shikimate <=> NADPH + H+ + 3-Dehydroshikimate
Shikimate kinase I (EC 2.7.1.71)
  genes: Thhalv10000262m
  ATP + Shikimate <=> ADP + H+ + 3-phosphoshikimate
5-Enolpyruvylshikimate-3-phosphate synthase (EC 2.5.1.19)
  genes: Thhalv10001404m
  Phosphoenolpyruvate + 3-phosphoshikimate <=> Phosphate + 5-O--1-Carboxyvinyl-3-phosphoshikimate
Chorismate synthase (EC 4.2.3.5)
  genes: Thhalv10011486m
  5-O--1-Carboxyvinyl-3-phosphoshikimate => Phosphate + Chorismate

PlantSEED subsystem: Chorismate biosynthesis.
Class: Amino acids
MetaCyc pathways covered: chorismate biosynthesis I; chorismate biosynthesis from 3-dehydroquinate